Glycine biosynthesis in Halobacillus litoralis

Class: Amino-acid biosynthesis. Proteins placed by automatic annotation (unreviewed entries).

Sub-pathway: glycine from L-serine
Step 1 of 1: glycine hydroxymethyltransferase (EC 2.1.2.1). Genes: glyA (HLI_14425, A0A410MF28), glyA (GLV98_08400, A0A845E1H9)
  (6R)-5,10-methylene-5,6,7,8-tetrahydrofolate + glycine + H2O = (6S)-5,6,7,8-tetrahydrofolate + L-serine [RHEA:15481]
